A KEGG organism pathway
Organism: Fusarium vanettenii (Eukaryotes > Fungi > Ascomycetes > Sordariomycetes)
Genes are placed on KEGG's reference pathway by orthology. The organism may not use every step.

Reaction sequence 1 (genes listed for only part of it)
(1) 2-Oxoglutarate + Acetyl-CoA => (R)-2-Hydroxybutane-1,2,4-tricarboxylate. Acetyl-CoA + H2O + 2-Oxoglutarate <=> (R)-2-Hydroxybutane-1,2,4-tricarboxylate + CoA (R00271, EC 2.3.3.14). Catalysed by homocitrate synthase: NECHADRAFT_104905, NECHADRAFT_90471.
(2) (R)-2-Hydroxybutane-1,2,4-tricarboxylate <=> (Z)-But-1-ene-1,2,4-tricarboxylate. (R)-2-Hydroxybutane-1,2,4-tricarboxylate <=> (Z)-But-1-ene-1,2,4-tricarboxylate + H2O (R03444, EC 4.2.1.-). Catalysed by homoaconitase: NECHADRAFT_93618.
(3) (Z)-But-1-ene-1,2,4-tricarboxylate <=> Homoisocitrate. Homoisocitrate <=> (Z)-But-1-ene-1,2,4-tricarboxylate + H2O (R04371, EC 4.2.1.36). Catalysed by homoaconitate hydratase: NECHADRAFT_103327, NECHADRAFT_78315, NECHADRAFT_95300.
(4) Homoisocitrate <=> 2-Oxoadipate. Reaction R01934. No gene is listed for this step.
(5) 2-Oxoadipate <=> L-2-Aminoadipate. L-2-Aminoadipate + 2-Oxoglutarate <=> 2-Oxoadipate + L-Glutamate (R01939, EC 2.6.1.39). Catalysed by aromatic amino acid aminotransferase I / 2-aminoadipate transaminase: NECHADRAFT_50127, NECHADRAFT_51829, NECHADRAFT_74483, NECHADRAFT_94787.
(6) L-2-Aminoadipate => L-2-Aminoadipate adenylate. L-2-Aminoadipate + ATP <=> L-2-Aminoadipate adenylate + Diphosphate (R03098, EC 1.2.1.95). Catalysed by L-2-aminoadipate reductase: NhLYS2 (NECHADRAFT_76435), NECHADRAFT_81329.
(7) L-2-Aminoadipate adenylate => alpha-Aminoadipoyl-S-acyl enzyme. L-2-Aminoadipate adenylate + Holo-Lys2 <=> alpha-Aminoadipoyl-S-acyl enzyme + AMP (R04863, EC 1.2.1.95). Catalysed by L-2-aminoadipate reductase: NhLYS2, NECHADRAFT_81329.
(8) alpha-Aminoadipoyl-S-acyl enzyme => L-2-Aminoadipate 6-semialdehyde. alpha-Aminoadipoyl-S-acyl enzyme + NADPH + H+ <=> L-2-Aminoadipate 6-semialdehyde + Holo-Lys2 + NADP+ (R04390, EC 1.2.1.95). Catalysed by L-2-aminoadipate reductase: NhLYS2, NECHADRAFT_81329.
(9) L-2-Aminoadipate 6-semialdehyde <=> N6-(L-1,3-Dicarboxypropyl)-L-lysine. N6-(L-1,3-Dicarboxypropyl)-L-lysine + NADP+ + H2O <=> L-Glutamate + L-2-Aminoadipate 6-semialdehyde + NADPH + H+ (R02315, EC 1.5.1.10). Catalysed by saccharopine dehydrogenase (NADP+, L-glutamate forming): NECHADRAFT_101578, NECHADRAFT_92326.
(10) N6-(L-1,3-Dicarboxypropyl)-L-lysine <=> L-Lysine. N6-(L-1,3-Dicarboxypropyl)-L-lysine + NAD+ + H2O <=> L-Lysine + 2-Oxoglutarate + NADH + H+ (R00715, EC 1.5.1.7). Catalysed by saccharopine dehydrogenase (NAD+, L-lysine forming): NECHADRAFT_93245.

Further reactions
  L-Aspartate => 4-Phospho-L-aspartate. ATP + L-Aspartate <=> ADP + 4-Phospho-L-aspartate (R00480, EC 2.7.2.4). Catalysed by aspartate kinase: NECHADRAFT_45463, NECHADRAFT_49563.
  4-Phospho-L-aspartate => L-Aspartate 4-semialdehyde. L-Aspartate 4-semialdehyde + Orthophosphate + NADP+ <=> 4-Phospho-L-aspartate + NADPH + H+ (R02291, EC 1.2.1.11). Catalysed by aspartate-semialdehyde dehydrogenase: NECHADRAFT_35951, NECHADRAFT_82782.
  L-Aspartate 4-semialdehyde => (2S,4S)-4-Hydroxy-2,3,4,5-tetrahydrodipicolinate. L-Aspartate 4-semialdehyde + Pyruvate <=> (2S,4S)-4-Hydroxy-2,3,4,5-tetrahydrodipicolinate + H2O (R10147, EC 4.3.3.7). Catalysed by 4-hydroxy-tetrahydrodipicolinate synthase: NECHADRAFT_87898.
  L-Homoserine <=> L-Aspartate 4-semialdehyde. L-Homoserine + NAD+ <=> L-Aspartate 4-semialdehyde + NADH + H+ (R01773, EC 1.1.1.3). Catalysed by homoserine dehydrogenase: NECHADRAFT_55300, NECHADRAFT_66803, NECHADRAFT_93154.
  L-Homoserine <=> L-Aspartate 4-semialdehyde. L-Homoserine + NADP+ <=> L-Aspartate 4-semialdehyde + NADPH + H+ (R01775, EC 1.1.1.3). Catalysed by homoserine dehydrogenase: NECHADRAFT_55300, NECHADRAFT_66803, NECHADRAFT_93154.

Compounds on the reference map, across all species
Acetyl-CoA; 2-Oxoglutarate; L-Lysine; L-Aspartate; L-Homoserine; 2-Oxoadipate; L-Aspartate 4-semialdehyde; N6-(L-1,3-Dicarboxypropyl)-L-lysine; LL-2,6-Diaminoheptanedioate; meso-2,6-Diaminoheptanedioate; L-2-Aminoadipate; (R)-2-Hydroxybutane-1,2,4-tricarboxylate; 4-Phospho-L-aspartate; L-2-Amino-6-oxoheptanedioate; 2,3,4,5-Tetrahydrodipicolinate; (Z)-But-1-ene-1,2,4-tricarboxylate; L-2-Aminoadipate 6-semialdehyde; N6-Acetyl-LL-2,6-diaminoheptanedioate; N-Succinyl-LL-2,6-diaminoheptanedioate; N-Succinyl-2-L-amino-6-oxoheptanedioate; UDP-N-acetylmuramoyl-L-alanyl-gamma-D-glutamyl-meso-2,6-diaminopimelate; UDP-N-acetylmuramoyl-L-alanyl-D-glutamyl-6-carboxy-L-lysyl-D-alanyl-D-alanine; alpha-Aminoadipoyl-S-acyl enzyme; N-Acetyl-L-2-amino-6-oxopimelate; L-2-Aminoadipate adenylate; Homoisocitrate; L-Pyrrolysine; LysW-gamma-L-alpha-aminoadipate; LysW-gamma-L-alpha-aminoadipyl 6-phosphate; LysW-gamma-L-alpha-aminoadipate 6-semialdehyde; LysW-gamma-L-lysine; (2S,4S)-4-Hydroxy-2,3,4,5-tetrahydrodipicolinate; (2R,3R)-3-Methylornithine; (2R,3R)-3-Methylornithinyl-N6-lysine; (2R,3R)-3-Methylglutamyl-5-semialdehyde-N6-lysine

Name of this pathway: Lysine biosynthesis - Fusarium vanettenii
KEGG pathway nhe00300
Class: Metabolism > Amino acid metabolism

Related pathways
  Glycolysis / Gluconeogenesis; Citrate cycle (TCA cycle); Alanine, aspartate and glutamate metabolism; Glycine, serine and threonine metabolism; Lysine degradation; Pyruvate metabolism
